MapMan bin: Protein translocation > chloroplast > inner envelope TIC translocation system > TIC-20 complex > component Tic100
Species: Lotus japonicus
Database: MapMan bin assignment (PLAZA 5.0)
Identifier: 23.1.3.1.3
Parent bin: Protein translocation > chloroplast > inner envelope TIC translocation system > TIC-20 complex

Genes assigned to this bin (1):
- Lj3g0010220
